MapMan bin: Cell cycle organisation > mitosis and meiosis > meiotic recombination > meiotic initiation > transcription factor (MMD1/DUET)
Species: Phyllostachys edulis
Database: MapMan bin assignment (PLAZA 5.0)
Identifier: 13.3.5.1.3
Parent bin: Cell cycle organisation > mitosis and meiosis > meiotic recombination > meiotic initiation

Genes assigned to this bin (2):
- PH02Gene34998
- PH02Gene21257
